A KEGG organism pathway
Organism: Bordetella flabilis (Prokaryotes > Bacteria > Betaproteobacteria > Bordetella)
The steps and any description are KEGG's general ones. This genome's genes are matched to them by orthology.

Reaction sequence 1 (genes listed for only part of it)
1) UDP-N-acetyl-alpha-D-glucosamine => UDP-3-O-(3-hydroxytetradecanoyl)-N-acetylglucosamine. (3R)-3-Hydroxytetradecanoyl-[acyl-carrier protein] + UDP-N-acetyl-alpha-D-glucosamine <=> Acyl-carrier protein + UDP-3-O-(3-hydroxytetradecanoyl)-N-acetylglucosamine (R04567, EC 2.3.1.129). Catalysed by UDP-N-acetylglucosamine acyltransferase: BAU07_15050.
2) UDP-3-O-(3-hydroxytetradecanoyl)-N-acetylglucosamine => UDP-3-O-(3-hydroxytetradecanoyl)-D-glucosamine. UDP-3-O-(3-hydroxytetradecanoyl)-N-acetylglucosamine + H2O <=> UDP-3-O-(3-hydroxytetradecanoyl)-D-glucosamine + Acetate (R04587, EC 3.5.1.108). Catalysed by UDP-3-O-[3-hydroxymyristoyl] N-acetylglucosamine deacetylase: BAU07_06010.
3) UDP-3-O-(3-hydroxytetradecanoyl)-D-glucosamine => UDP-2,3-bis(3-hydroxytetradecanoyl)glucosamine. UDP-3-O-(3-hydroxytetradecanoyl)-D-glucosamine + (3R)-3-Hydroxytetradecanoyl-[acyl-carrier protein] <=> UDP-2,3-bis(3-hydroxytetradecanoyl)glucosamine + Acyl-carrier protein (R04550, EC 2.3.1.191). Catalysed by UDP-3-O-[3-hydroxymyristoyl] glucosamine N-acyltransferase: BAU07_15060.
4) UDP-2,3-bis(3-hydroxytetradecanoyl)glucosamine => Lipid X. UDP-2,3-bis(3-hydroxytetradecanoyl)glucosamine + H2O <=> UMP + Lipid X (R04549, EC 3.6.1.54). Catalysed by UDP-2,3-diacylglucosamine hydrolase: BAU07_19255.
5) UDP-2,3-bis(3-hydroxytetradecanoyl)glucosamine + Lipid X => Lipid A disaccharide. UDP-2,3-bis(3-hydroxytetradecanoyl)glucosamine + Lipid X <=> UDP + Lipid A disaccharide (R04606, EC 2.4.1.182). Catalysed by lipid-A-disaccharide synthase: BAU07_15045.
6) Lipid A disaccharide => 2,3,2'3'-Tetrakis(3-hydroxytetradecanoyl)-D-glucosaminyl-1,6-beta-D-glucosamine 1,4'-bisphosphate. ATP + Lipid A disaccharide <=> ADP + 2,3,2'3'-Tetrakis(3-hydroxytetradecanoyl)-D-glucosaminyl-1,6-beta-D-glucosamine 1,4'-bisphosphate (R04657, EC 2.7.1.130). Catalysed by tetraacyldisaccharide 4'-kinase: BAU07_09830.
7) 2,3,2'3'-Tetrakis(3-hydroxytetradecanoyl)-D-glucosaminyl-1,6-beta-D-glucosamine 1,4'-bisphosphate => 3-Deoxy-D-manno-octulosonyl-lipid IV(A). 2,3,2'3'-Tetrakis(3-hydroxytetradecanoyl)-D-glucosaminyl-1,6-beta-D-glucosamine 1,4'-bisphosphate + CMP-3-deoxy-D-manno-octulosonate <=> 3-Deoxy-D-manno-octulosonyl-lipid IV(A) + CMP (R04658, EC 2.4.99.12). Catalysed by 3-deoxy-D-manno-octulosonic-acid transferase: BAU07_24830.
8) 3-Deoxy-D-manno-octulosonyl-lipid IV(A) => KDO2-lipid IVA. 3-Deoxy-D-manno-octulosonyl-lipid IV(A) + CMP-3-deoxy-D-manno-octulosonate <=> KDO2-lipid IVA + CMP (R05074, EC 2.4.99.13). Catalysed by 3-deoxy-D-manno-octulosonic-acid transferase: BAU07_24830.
9) KDO2-lipid IVA => Lauroyl-KDO2-lipid IV(A). Dodecanoyl-[acyl-carrier protein] + KDO2-lipid IVA <=> Lauroyl-KDO2-lipid IV(A) + Acyl-carrier protein (R05146, EC 2.3.1.241). Catalysed by Kdo2-lipid IVA lauroyltransferase/acyltransferase: BAU07_24650, BAU07_24655.
10) Lauroyl-KDO2-lipid IV(A) => KDO2-lipid A. Reaction R05075. No gene is listed for this step.

Further reactions
* Lipid IVB => Deacyl-lipid IVB. Lipid IVB + H2O <=> Deacyl-lipid IVB + (R)-3-Hydroxymyristic acid (R12198, EC 3.1.1.-). Catalysed by lipid A 3-O-deacylase: BAU07_18315.
* 2,3,2'3'-Tetrakis(3-hydroxytetradecanoyl)-D-glucosaminyl-1,6-beta-D-glucosamine 1,4'-bisphosphate => Deacyl-lipid IVA. 2,3,2'3'-Tetrakis(3-hydroxytetradecanoyl)-D-glucosaminyl-1,6-beta-D-glucosamine 1,4'-bisphosphate + H2O <=> Deacyl-lipid IVA + (R)-3-Hydroxymyristic acid (R12199, EC 3.1.1.-). Catalysed by lipid A 3-O-deacylase: BAU07_18315.
* 3-Deoxy-D-manno-octulosonyl-lipid IV(A) => 4-O-Phospho-alpha-Kdo-(2->6)-lipid IVA. 3-Deoxy-D-manno-octulosonyl-lipid IV(A) + ATP <=> 4-O-Phospho-alpha-Kdo-(2->6)-lipid IVA + ADP (R09767, EC 2.7.1.166). Catalysed by 3-deoxy-D-manno-octulosonic acid kinase: BAU07_09155.
* KDO2-lipid A => (S)-2-Hydroxymyristate-modified lipid A. KDO2-lipid A + 2-Oxoglutarate + Oxygen <=> (S)-2-Hydroxymyristate-modified lipid A + Succinate + CO2 (R12210, EC 1.14.11.-). Catalysed by beta-hydroxylase: BAU07_09255, BAU07_20090.
* Octadecanoyl-[acyl-carrier protein] + H. pylori KDO2-lipid IVA <=> Stearoyl-KDO2-lipid IVA + Acyl-carrier protein (R12193, EC 2.3.1.-). Catalysed by Kdo2-lipid IVA lauroyltransferase/acyltransferase: BAU07_24650, BAU07_24655.
* 3-Deoxy-D-manno-octulosonyl-lipid IV(A) + CMP-3-deoxy-D-manno-octulosonate <=> Di[3-deoxy-D-manno-octulosonyl]-lipid IV(A) + CMP (R06285, EC 2.4.99.13). Catalysed by 3-deoxy-D-manno-octulosonic-acid transferase: BAU07_24830.

Other genes on the map
* BAU07_24835: lipopolysaccharide heptosyltransferase I [K02841; EC 2.4.99.23]
* BAU07_09300: heptosyltransferase [K02843; EC 2.4.99.24]

Name of this pathway: Lipopolysaccharide biosynthesis - Bordetella flabilis
KEGG pathway bfz00540
Class: Metabolism > Glycan biosynthesis and metabolism

Lipopolysaccharide (LPS) is the major component of the outer membrane of Gram-negative bacteria consisting of three domains: a hydrophobic anchor called lipid A, a non-repeating core oligosaccharide (OS) and a repetitive glycan polymer called O-antigen or O-polysaccharide (O-PS). The enzymes for the biosynthesis of lipid A are well conserved among Gram-negative bacterial species. The core OS connecting lipid A with O-antigen is divided into inner and outer parts. Five core types, K-12 and R1-R4, are identified in Escherichia coli, with the common inner part composed of Kdo (ketodeoxyoctulosonic acid) and Hep (heptose) residues and the outer part made of various sugar residues. O-antigen is the most variable part used for serotyping of pathogenic Escherichia coli, where about 170 types are known. All three domains are involved in toxicity, pathogenicity, antimicrobial resistance and other activities.
